Pathway: Bacterial secretion system - Carnobacterium inhibens
KEGG pathway caw03070
Organism: Carnobacterium inhibens (Prokaryotes > Bacteria > Bacilli > Carnobacterium)
The steps and any description are KEGG's general ones. This genome's genes are matched to them by orthology.
Class: Environmental Information Processing > Membrane transport

Gram-negative bacteria secrete a wide range of proteins whose functions include biogenesis of organelles, such as pilli and flagella, nutrient acquisition, virulence, and efflux of drugs and other toxins. Six distinct secretion systems have been shown to mediate protein export through the inner and outer membranes of Gram-negative bacteria. These pathways are highly conserved throughout the Gram-negative bacterial species. In Gram-positive bacteria, secreted proteins are commonly translocated across the single membrane by the Sec pathway or the two-arginine (Tat) pathway.

## Genes
- Q783_11120: preprotein translocase subunit SecE [K03073]
- Q783_01585: preprotein translocase subunit SecG [K03075]
- Q783_10920: preprotein translocase subunit SecY [K03076]
- Q783_03070: preprotein translocase subunit YajC [K03210]
- Q783_11400: membrane protein [K03217]
- Q783_02945: membrane protein [K03217]
- Q783_01335: preprotein translocase subunit SecA [K03070; EC 7.4.2.8]
- Q783_04465: cell division protein FtsY [K03110]
- Q783_04480: signal recognition particle [K03106; EC 3.6.5.4]
- Q783_11650: conjugal transfer protein [K03205; EC 7.4.2.8]
- Q783_11880: conjugal transfer protein [K03205; EC 7.4.2.8]
